CALML4
Organism: Homo sapiens
Evidence: text mining, prediction, high-throughput screens or automatic expansion of pathway diagrams; not curated as such by hand
Identifier: Q96GE6
Protein name: Calmodulin-like protein 4

Text-mined or predicted regulation:
1. Transcription factors without a cited paper, each regulates transcription of CALML4: CTCF, HNF4A [PAZAR, DoRothEA confidence D]; MYNN [ReMap, DoRothEA confidence D]

Intercellular roles and location: intracellular